Phenylacetate degradation in Mangrovihabitans endophyticus

Class: Aromatic compound metabolism. Proteins placed by automatic annotation (unreviewed entries).

Member: phenylacetate--CoA ligase (EC 6.2.1.30). Genes: GCM10012284_57910 (A0A8J3C4A2)
  2-phenylacetate + ATP + CoA = phenylacetyl-CoA + AMP + diphosphate [RHEA:20956]
